DTDP-L-rhamnose biosynthesis in Ruminiclostridium cellobioparum subsp. termitidis CT1112

Class: Carbohydrate biosynthesis. Proteins placed by automatic annotation (unreviewed entries).

Other members. Genes: CTER_3042 (S0FHX5)
